Pathway: Taurine and hypotaurine metabolism - Campylobacter gracilis
KEGG pathway cgra00430
Organism: Campylobacter gracilis (Prokaryotes > Bacteria > Campylobacterota > Campylobacter)
The steps and any description are KEGG's general ones. This genome's genes are matched to them by orthology.
Class: Metabolism > Metabolism of other amino acids

Phosphate acetyltransferase-acetate kinase pathway, acetyl-CoA => acetate (module M00579, complete in this genome)
1) Acetyl-CoA <=> Acetyl phosphate. Acetyl-CoA + Orthophosphate <=> CoA + Acetyl phosphate (R00230, EC 2.3.1.8). Catalysed by phosphate acetyltransferase: pta (CGRAC_1074).
2) Acetyl phosphate <=> Acetate. ATP + Acetate <=> ADP + Acetyl phosphate (R00315, EC 2.7.2.1). Catalysed by acetate kinase: ackA (CGRAC_1073).

Modules complete in this genome
Phosphate acetyltransferase-acetate kinase pathway, acetyl-CoA => acetate (M00579)
